(R)-noradrenaline biosynthesis in Aotus nancymaae

Class: Catecholamine biosynthesis. Proteins placed by automatic annotation (unreviewed entries).

Sub-pathway: (R)-noradrenaline from dopamine
Step 1 of 1: dopamine beta-monooxygenase (EC 1.14.17.1). Genes: ENSANAG00000007376.1 (A0A2K5BWS1)
  dopamine + 2 L-ascorbate + O2 = (R)-noradrenaline + 2 monodehydro-L-ascorbate radical + H2O [RHEA:19117]
